Organism: Novacetimonas cocois. Proteins placed by automatic annotation (unreviewed entries).

Sub-pathway: phenylpyruvate from prephenate
Step 1 of 1: prephenate dehydratase (EC 4.2.1.51). Genes: NJLHNGOC_03025 (A0A365Z138)
  prephenate + H(+) = 3-phenylpyruvate + CO2 + H2O [RHEA:21648]

Pathway: L-phenylalanine biosynthesis (amino-acid biosynthesis) in Novacetimonas cocois.
